CDP-diacylglycerol biosynthesis in Kibdelosporangium aridum

Class: Phospholipid metabolism. Proteins placed by automatic annotation (unreviewed entries).

Sub-pathway: CDP-diacylglycerol from sn-glycerol 3-phosphate
Step 3 of 3: phosphatidate cytidylyltransferase (EC 2.7.7.41). Genes: SAMN05661093_06806 (A0A1Y5XXM1)
  a 1,2-diacyl-sn-glycero-3-phosphate + CTP + H(+) = a CDP-1,2-diacyl-sn-glycerol + diphosphate [RHEA:16229]
